Polyketide sugar unit biosynthesis - Propioniciclava soli
KEGG pathway psoi00523
Organism: Propioniciclava soli (Prokaryotes > Bacteria > Actinomycetota > Propioniciclava)
Genes are placed on KEGG's reference pathway by orthology. The organism may not use every step.
Only part of this genome's gene assignments is listed here.
Class: Metabolism > Metabolism of terpenoids and polyketides

dTDP-L-Rha biosynthesis, Glc-1P => dTDP-L-Rha (module M00793, complete in this genome)
1. D-Glucose 1-phosphate => dTDP-glucose. Reaction R02328.
2. dTDP-glucose => dTDP-4-oxo-6-deoxy-D-glucose. dTDP-glucose <=> dTDP-4-oxo-6-deoxy-D-glucose + H2O (R06513, EC 4.2.1.46). Catalysed by dTDP-glucose 4,6-dehydratase: rfbB (PCC79_14205).
3. dTDP-4-oxo-6-deoxy-D-glucose <=> dTDP-4-dehydro-beta-L-rhamnose (R06514, EC 5.1.3.13). Catalysed by dTDP-4-dehydrorhamnose 3,5-epimerase: rfbC (PCC79_09415).
4. dTDP-4-dehydro-beta-L-rhamnose => dTDP-L-rhamnose. Reaction R02777.

Modules complete in this genome
- dTDP-L-Rha biosynthesis, Glc-1P => dTDP-L-Rha (M00793)
